Organism: Zoysia japonica ssp. nagirizaki
Source: MapMan bin assignment (PLAZA 5.0)

Acid decarboxylase (10):
Zjn_sc00001.1.g01150.1.sm.mk, Zjn_sc00001.1.g01160.1.sm.mk, Zjn_sc00002.1.g06180.1.sm.mkhc, Zjn_sc00003.1.g04460.1.sm.mkhc, Zjn_sc00003.1.g04690.1.sm.mkhc, Zjn_sc00005.1.g01950.1.am.mkhc, Zjn_sc00040.1.g04580.1.am.mkhc, Zjn_sc00111.1.g00340.1.sm.mkhc, Zjn_sc00115.1.g00790.1.sm.mkhc, Zjn_sc00202.1.g00070.1.am.mk

MapMan bin: Carbohydrate metabolism > nucleotide sugar biosynthesis > UDP-D-xylose biosynthesis
Identifier: 3.13.5
Parent bin: Carbohydrate metabolism > nucleotide sugar biosynthesis
Child terms with annotated genes: Carbohydrate metabolism > nucleotide sugar biosynthesis > UDP-D-xylose biosynthesis > UDP-D-glucuronic acid decarboxylase (10)
